Type III secretion system in Candidatus Schneideria nysicola

Genome GCF_019923565.1 (Gammaproteobacteria); 1 of 37 orthologous groups present.

- MltE, Lytic murein transglycosylase or regulatory protein (may contain LysM/invasin domain), includes type III secretion system proteins IagB/IpgF/YsaH (COG0741): KEC37_RS00285 (WP_223139638.1, 371 aa)
Not found in this genome: FlgN (COG3418), LcrH (COG6021), LcrQ (COG6030), SctA (COG6009), SctB (COG6010), SctD (COG6011), SctE (COG5613), SctF (COG6012), SctG (COG3126), SctI (COG6013), SctJ (COG4669), SctK (COG6014), SctL (COG1317), SctN (COG1157), SctO (COG6015), SctP (COG6016), SctQ (COG1886), SctR (COG4790), SctS (COG4794), SctT (COG4791), SctU (COG4792), SctV (COG4789), SctW (COG6017), SycN (COG6023), TyeA (COG6024), YlqH (COG2257), YopE (COG6025), YopH (COG5599), YopM (COG4886), YopP (COG6026), YopR (COG6028), YopT (COG6029), YscB (COG6020), YscE (COG6019), YscG (COG6018), YscX (COG6022)
